# Redox homeostasis > thiol-based redox regulation > methionine sulfoxide reductase activities > methionine S-enantiomer sulfoxide reductase (MsrA)

Organism: Sorghum bicolor
Source: MapMan bin assignment (PLAZA 5.0)

Genes assigned to this bin (4):
- LOC8058735 (peptide methionine sulfoxide reductase A2-1)
- LOC8070702 (peptide methionine sulfoxide reductase A5)
- LOC8058738 (peptide methionine sulfoxide reductase A2-1)
- LOC8058067 (peptide methionine sulfoxide reductase A4, chloroplastic)

Identifier: 10.4.4.1
Parent bin: Redox homeostasis > thiol-based redox regulation > methionine sulfoxide reductase activities
